A KEGG organism pathway
Organism: Borreliella kurtenbachii (Prokaryotes > Bacteria > Spirochaetota > Borreliella)
Projected from a reference pathway through KEGG orthologs, so not all of it need apply to this organism.
Only part of this genome's gene assignments is listed here.

## Genes
- secA (QIA22_01320): preprotein translocase subunit SecA [K03070; EC 7.4.2.8]
- secD (QIA22_03855): preprotein translocase subunit SecD [K03072]
- secE (QIA22_02510): preprotein translocase subunit SecE [K03073]
- secF (QIA22_03860): preprotein translocase subunit SecF [K03074]
- secG (QIA22_00835): preprotein translocase subunit SecG [K03075]
- secY (QIA22_03060): preprotein translocase subunit SecY [K03076]
- ffh (QIA22_04065): signal recognition particle subunit SRP54 [K03106; EC 3.6.5.4]
- ftsY (QIA22_00945): fused signal recognition particle receptor [K03110]
- yajC (QIA22_03850): preprotein translocase subunit YajC [K03210]
- yidC (QIA22_02765): YidC/Oxa1 family membrane protein insertase [K03217]

This pathway is Bacterial secretion system - Borreliella kurtenbachii.
KEGG pathway bku03070
Class: Environmental Information Processing > Membrane transport
